Pectin degradation in Gossypium darwinii

Class: Glycan metabolism. Proteins placed by automatic annotation (unreviewed entries).

Sub-pathway: 2-dehydro-3-deoxy-D-gluconate from pectin
Step 1 of 5: pectinesterase (EC 3.1.1.11). Genes: ES288_D13G137700v1 (A0A5D1ZYZ6), ES288_D13G232500v1 (A0A5D2A1T8), ES288_D13G220700v1 (A0A5D2A1W7), ES288_D13G235900v1 (A0A5D2A2K7), ES288_D12G068500v1 (A0A5D2A5M5), ES288_D12G150000v1 (A0A5D2A8C2), ES288_D12G149700v1 (A0A5D2A8D8), ES288_D12G156800v1 (A0A5D2A8S7), ES288_D12G150800v1 (A0A5D2A9P8), ES288_D12G121600v1 (A0A5D2AB72), ES288_D12G232500v1 (A0A5D2AB81), ES288_D12G233800v1 (A0A5D2AB95), ES288_D12G233500v1 (A0A5D2AB96), ES288_D12G232100v1 (A0A5D2ABC6), ES288_D12G233100v1 (A0A5D2ABD3), ES288_D12G257400v1 (A0A5D2ACE1), ES288_D12G232700v1 (A0A5D2ACH4), ES288_D12G233700v1 (A0A5D2ACI3), ES288_D12G232300v1 (A0A5D2ACK2), ES288_D12G233300v1 (A0A5D2ACL7), ES288_D12G232400v1 (A0A5D2ACT0), ES288_D12G233400v1 (A0A5D2ACT9), ES288_D12G232000v1 (A0A5D2AD37), ES288_D12G232600v1 (A0A5D2AD46), ES288_D12G232900v1 (A0A5D2AEC4), ES288_D12G291900v1 (A0A5D2AES6), ES288_D12G233600v1 (A0A5D2AFR6), ES288_D11G101200v1 (A0A5D2AI86), ES288_D11G091700v1 (A0A5D2AJ02), ES288_D11G131300v1 (A0A5D2AJD4), ES288_D11G015500v1 (A0A5D2AJD6), ES288_D11G131200v1 (A0A5D2AKN4), ES288_D11G065700v1 (A0A5D2ALA0), ES288_D11G324000v1 (A0A5D2AQU3), ES288_D11G263500v1 (A0A5D2AR77), ES288_D11G323900v1 (A0A5D2AT40), ES288_D10G056900v1 (A0A5D2AVJ0), ES288_D11G361800v1 (A0A5D2AWU2), ES288_D10G123400v1 (A0A5D2AY33), ES288_D10G255400v1 (A0A5D2B248), ES288_D10G206900v1 (A0A5D2B432), ES288_D10G255300v1 (A0A5D2B5Q3), ES288_D09G015100v1 (A0A5D2B7K0), ES288_D09G173400v1 (A0A5D2BCJ9), ES288_D09G278600v1 (A0A5D2BDU4), ES288_D09G278900v1 (A0A5D2BEE5), ES288_D09G279100v1 (A0A5D2BEW6), ES288_D09G279000v1 (A0A5D2BG24), ES288_D09G278700v1 (A0A5D2BGN3), ES288_D09G239300v1 (A0A5D2BH78), ES288_D08G096500v1 (A0A5D2BI74), ES288_D09G278800v1 (A0A5D2BIY2), ES288_D08G258200v1 (A0A5D2BNA2), ES288_D08G162500v1 (A0A5D2BND8), ES288_D07G019000v1 (A0A5D2BR54), ES288_D07G050700v1 (A0A5D2BT48), ES288_D07G097100v1 (A0A5D2BU77), ES288_D07G010200v1 (A0A5D2BVF7), ES288_D07G019100v1 (A0A5D2BVQ4), ES288_D07G148700v1 (A0A5D2BVT8), ES288_D07G137600v1 (A0A5D2BYY6), ES288_D06G101500v1 (A0A5D2C502), ES288_D06G101600v1 (A0A5D2C6W4), ES288_D06G186900v1 (A0A5D2C761), ES288_D06G083700v1 (A0A5D2C7M5), ES288_D06G232600v1 (A0A5D2C9J6), ES288_D06G191300v1 (A0A5D2CA19), ES288_D05G040700v1 (A0A5D2CCB3), ES288_D05G040800v1 (A0A5D2CE24), ES288_D05G040600v1 (A0A5D2CE34), ES288_D05G187100v1 (A0A5D2CJF1), ES288_D05G154400v1 (A0A5D2CJL8), ES288_D05G154500v1 (A0A5D2CKM9), ES288_D05G286600v1 (A0A5D2CKN5), ES288_D05G286300v1 (A0A5D2CKU6), ES288_D05G212800v1 (A0A5D2CMP7), ES288_D05G306900v1 (A0A5D2CNS4), ES288_D05G286400v1 (A0A5D2CPN3), ES288_D05G286500v1 (A0A5D2CPV4), ES288_D04G001600v1 (A0A5D2CRI4), ES288_D03G139400v1 (A0A5D2D5S2), ES288_D03G135200v1 (A0A5D2D6K6), ES288_D03G139300v1 (A0A5D2D8R1), ES288_D03G201200v1 (A0A5D2D8W7), ES288_D03G135000v1 (A0A5D2D8Z6), ES288_D02G067900v1 (A0A5D2DBS4), ES288_D02G176400v1 (A0A5D2DE61), ES288_D02G281500v1 (A0A5D2DHQ3), ES288_D02G266600v1 (A0A5D2DKA4), ES288_D01G034800v1 (A0A5D2DLN0), ES288_D01G101600v1 (A0A5D2DNG4), ES288_D01G182400v1 (A0A5D2DR29), ES288_A13G132600v1 (A0A5D2DZ66), ES288_A13G220000v1 (A0A5D2E264), ES288_A13G208900v1 (A0A5D2E273), ES288_A12G067000v1 (A0A5D2E6F6), ES288_A12G116700v1 (A0A5D2E8R4), ES288_A12G141500v1 (A0A5D2E9C5), ES288_A12G141800v1 (A0A5D2E9G3), ES288_A12G142800v1 (A0A5D2E9H2), ES288_A12G149000v1 (A0A5D2EA91), ES288_A12G224700v1 (A0A5D2EBN7), ES288_A12G224300v1 (A0A5D2ECG9), ES288_A12G224600v1 (A0A5D2ECH6), ES288_A12G247500v1 (A0A5D2ECM0), ES288_A12G224200v1 (A0A5D2ECT7), ES288_A12G282800v1 (A0A5D2EEI2), ES288_A11G015700v1 (A0A5D2EH67), ES288_A11G091900v1 (A0A5D2EJ44), ES288_A11G100500v1 (A0A5D2EKB4), ES288_A11G130200v1 (A0A5D2EKE4), ES288_A11G256900v1 (A0A5D2EPX3), ES288_A11G315000v1 (A0A5D2ER68), ES288_A11G314900v1 (A0A5D2ESP8), ES288_A10G057700v1 (A0A5D2EWV7), ES288_A10G097000v1 (A0A5D2EX33), ES288_A10G199900v1 (A0A5D2F095), ES288_A10G245100v1 (A0A5D2F3M2), ES288_A09G015700v1 (A0A5D2F4M2), ES288_A10G245200v1 (A0A5D2F5X1), ES288_A09G175400v1 (A0A5D2FBR1), ES288_A09G277300v1 (A0A5D2FDF3), ES288_A09G277500v1 (A0A5D2FDG5), ES288_A09G239600v1 (A0A5D2FDZ4), ES288_A09G277200v1 (A0A5D2FDZ7), ES288_A09G277900v1 (A0A5D2FE98), ES288_A09G277600v1 (A0A5D2FFH4), ES288_A09G277800v1 (A0A5D2FFQ3), ES288_A08G091400v1 (A0A5D2FHA2), ES288_A09G277700v1 (A0A5D2FI18), ES288_A08G144200v1 (A0A5D2FKL4), ES288_A08G243700v1 (A0A5D2FP78), ES288_A07G018700v1 (A0A5D2FQY7), ES288_A07G009400v1 (A0A5D2FRK7), ES288_A07G018600v1 (A0A5D2FT18), ES288_A07G049500v1 (A0A5D2FW04), ES288_A07G146400v1 (A0A5D2FWG2), ES288_A07G096700v1 (A0A5D2FXJ1), ES288_A06G083700v1 (A0A5D2G3R3), ES288_A06G100400v1 (A0A5D2G4R8), ES288_A06G100500v1 (A0A5D2G508), ES288_A06G177000v1 (A0A5D2G939), ES288_A06G180000v1 (A0A5D2G981), ES288_A05G039100v1 (A0A5D2GBF7), ES288_A05G039000v1 (A0A5D2GCJ3), ES288_A05G038900v1 (A0A5D2GDT0), ES288_A05G150800v1 (A0A5D2GGT2), ES288_A05G150700v1 (A0A5D2GI22), ES288_A05G205300v1 (A0A5D2GI24), ES288_A05G180600v1 (A0A5D2GIM6), ES288_A05G279200v1 (A0A5D2GKN4), ES288_A05G299400v1 (A0A5D2GL87), ES288_A05G279000v1 (A0A5D2GLP0), ES288_A05G464200v1 (A0A5D2GSA5), ES288_A03G081600v1 (A0A5D2H1F4), ES288_A03G016100v1 (A0A5D2H213), ES288_A03G077800v1 (A0A5D2H2N4), ES288_A03G077600v1 (A0A5D2H3U8), ES288_A03G081700v1 (A0A5D2H477), ES288_A03G149300v1 (A0A5D2H590), ES288_A03G251500v1 (A0A5D2H890), ES288_A02G061100v1 (A0A5D2HAP0), ES288_A01G168700v1 (A0A5D2HM49), ES288_A01G098700v1 (A0A5D2HM63), ES288_A01G168800v1 (A0A5D2HMV5)
  [(1->4)-alpha-D-galacturonosyl methyl ester](n) + n H2O = [(1->4)-alpha-D-galacturonosyl](n) + n methanol + n H(+) [RHEA:22380]

Not placed at a step:
Other members. Genes: ES288_A03G084100v1 (I1T4F7), ES288_D03G132800v1 (I1T4F8), ES288_D13G081300v1 (A0A5D1ZVR9), ES288_D13G080700v1 (A0A5D1ZWZ9), ES288_D13G141400v1 (A0A5D1ZXX0), ES288_D13G081400v1 (A0A5D1ZYI6), ES288_D13G167400v1 (A0A5D1ZYR0), ES288_D13G081100v1 (A0A5D1ZZ64), ES288_D12G177100v1 (A0A5D2A9I5), ES288_D12G156600v1 (A0A5D2ABR0), ES288_D12G295300v1 (A0A5D2ADE8), ES288_D12G223000v1 (A0A5D2ADP1), ES288_D12G295500v1 (A0A5D2AEY5), ES288_D11G079300v1 (A0A5D2AJZ6), ES288_D11G156600v1 (A0A5D2AMN0), ES288_D11G282500v1 (A0A5D2API2), ES288_D10G012400v1 (A0A5D2AVG3), ES288_D10G171500v1 (A0A5D2B0P2), ES288_D10G265400v1 (A0A5D2B4V0), ES288_D09G042200v1 (A0A5D2B5E8), ES288_D09G041000v1 (A0A5D2B6R1), ES288_D09G027600v1 (A0A5D2B9T3), ES288_D09G190200v1 (A0A5D2BFE1), ES288_D09G236800v1 (A0A5D2BFY0), ES288_D08G250500v1 (A0A5D2BQG6), ES288_D08G258300v1 (A0A5D2BRT3), ES288_D07G064800v1 (A0A5D2BX61), ES288_D07G187000v1 (A0A5D2BX62), ES288_D07G274900v1 (A0A5D2C2J8), ES288_D06G196400v1 (A0A5D2C7H8), ES288_D06G210600v1 (A0A5D2C810), ES288_D06G220300v1 (A0A5D2C8D3), ES288_D06G210500v1 (A0A5D2CC03), ES288_D06G192100v1 (A0A5D2CC35), ES288_D06G210400v1 (A0A5D2CC69), ES288_D05G326900v1 (A0A5D2CMG3), ES288_D05G358700v1 (A0A5D2CN36), ES288_D05G353900v1 (A0A5D2CN44), ES288_D05G353700v1 (A0A5D2CN95), ES288_D05G353600v1 (A0A5D2CQB9), ES288_D05G353800v1 (A0A5D2CQQ5), ES288_D05G444800v1 (A0A5D2CQW7), ES288_D05G354000v1 (A0A5D2CRW6), ES288_D05G454300v1 (A0A5D2CTU0), ES288_D05G444200v1 (A0A5D2CUU3), ES288_D05G444900v1 (A0A5D2CV00), ES288_D04G234100v1 (A0A5D2D3I6), ES288_D03G119300v1 (A0A5D2D697), ES288_D02G193600v1 (A0A5D2DHJ8), ES288_D02G248700v1 (A0A5D2DKD4), ES288_D01G064400v1 (A0A5D2DM61), ES288_D01G197900v1 (A0A5D2DSA4), ES288_D01G256700v1 (A0A5D2DTS9), ES288_A13G055500v1 (A0A5D2DWH6), ES288_A13G055400v1 (A0A5D2DWH8), ES288_A13G055600v1 (A0A5D2DWP9), ES288_A13G080200v1 (A0A5D2DXB7), ES288_A13G135300v1 (A0A5D2DZ92), ES288_A13G159100v1 (A0A5D2E0C3), ES288_A12G148900v1 (A0A5D2E9Q5), ES288_A12G170100v1 (A0A5D2EAL4), ES288_A12G214700v1 (A0A5D2EC48), ES288_A12G286000v1 (A0A5D2EDT4), ES288_A12G286100v1 (A0A5D2EEL9), ES288_A11G080100v1 (A0A5D2EHU2), ES288_A11G066000v1 (A0A5D2EI75), ES288_A11G130100v1 (A0A5D2EJ49), ES288_A11G155600v1 (A0A5D2ELJ3), ES288_A11G277200v1 (A0A5D2EQN1), ES288_A11G341600v1 (A0A5D2ES44), ES288_A10G013100v1 (A0A5D2EVY7), ES288_A10G144500v1 (A0A5D2F268), ES288_A10G255700v1 (A0A5D2F3J4), ES288_A09G028000v1 (A0A5D2F4R3), ES288_A09G039500v1 (A0A5D2F614), ES288_A09G028100v1 (A0A5D2F6J2), ES288_A09G237400v1 (A0A5D2FC39), ES288_A09G191200v1 (A0A5D2FCM6), ES288_A08G235500v1 (A0A5D2FND8), ES288_A08G243800v1 (A0A5D2FPX6), ES288_A07G064300v1 (A0A5D2FSV4), ES288_A07G181300v1 (A0A5D2FZB6), ES288_A07G264100v1 (A0A5D2G182), ES288_A06G184200v1 (A0A5D2G7D7), ES288_A06G199000v1 (A0A5D2G7N5), ES288_A06G198700v1 (A0A5D2G7N6), ES288_A06G198800v1 (A0A5D2G7V1), ES288_A06G208100v1 (A0A5D2G803), ES288_A06G217200v1 (A0A5D2G8A6), ES288_A06G198900v1 (A0A5D2G9V7), ES288_A05G279300v1 (A0A5D2GK92), ES288_A05G346000v1 (A0A5D2GMS7), ES288_A05G345900v1 (A0A5D2GMU0), ES288_A05G345800v1 (A0A5D2GMX3), ES288_A05G350800v1 (A0A5D2GMY8), ES288_A05G321500v1 (A0A5D2GNC6), ES288_A05G346100v1 (A0A5D2GPJ6), ES288_A05G464200v1 (A0A5D2GRW4), ES288_A04G008400v1 (A0A5D2GSR3), ES288_A04G021200v1 (A0A5D2GTE4), ES288_A04G020400v1 (A0A5D2GV91), ES288_A04G195300v1 (A0A5D2GZF8), ES288_A03G085700v1 (A0A5D2H1K6), ES288_A03G161600v1 (A0A5D2H5A1), ES288_A03G218600v1 (A0A5D2H987), ES288_A01G063000v1 (A0A5D2HIL9), ES288_A01G180800v1 (A0A5D2HMP4), ES288_A01G243400v1 (A0A5D2HPS3)
